Organism: Kouleothrix aurantiaca. Proteins placed by automatic annotation (unreviewed entries).

Sub-pathway: L-glutamate 5-semialdehyde from L-glutamate
Step 2 of 2: glutamate-5-semialdehyde dehydrogenase (EC 1.2.1.41). Genes: proA (SE17_23610, A0A0N8PRW0)
  L-glutamate 5-semialdehyde + phosphate + NADP(+) = L-glutamyl 5-phosphate + NADPH + H(+) [RHEA:19541]

Sub-pathway: L-proline from L-glutamate 5-semialdehyde
Step 1 of 1: pyrroline-5-carboxylate reductase (EC 1.5.1.2). Genes: proC (SE17_07425, A0A0P9FKR3)
  L-proline + NAD(+) = (S)-1-pyrroline-5-carboxylate + NADH + 2 H(+) [RHEA:14105]
  L-proline + NADP(+) = (S)-1-pyrroline-5-carboxylate + NADPH + 2 H(+) [RHEA:14109]

Pathway: L-proline biosynthesis (amino-acid biosynthesis) in Kouleothrix aurantiaca.
